Phospholipid metabolism in Pantherophis guttatus

Class: Lipid metabolism. Proteins placed by automatic annotation (unreviewed entries).

Member: phosphatidate phosphatase (EC 3.1.3.4); diacylglycerol diphosphate phosphatase (EC 3.6.1.75). Genes: PLPP5 (A0A6P9DKI1)
  a 1,2-diacyl-sn-glycero-3-phosphate + H2O = a 1,2-diacyl-sn-glycerol + phosphate [RHEA:27429]
  a 1,2-diacyl-sn-glycerol 3-diphosphate + H2O = a 1,2-diacyl-sn-glycero-3-phosphate + phosphate + H(+) [RHEA:27449]
  1-(9Z-octadecenoyl)-sn-glycero-3-phosphate + H2O = 1-(9Z-octadecenoyl)-sn-glycerol + phosphate [RHEA:39835]
  1,2-dioctanoyl-sn-glycero-3-diphosphate + H2O = 1,2-dioctanoyl-sn-glycero-3-phosphate + phosphate + H(+) [RHEA:42856]
  1,2-dioctanoyl-sn-glycero-3-phosphate + H2O = 1,2-dioctanoyl-sn-glycerol + phosphate [RHEA:42860]
Member: phosphatidate phosphatase (EC 3.1.3.4); diacylglycerol diphosphate phosphatase (EC 3.6.1.75). Genes: PLPP4 (A0A6P9DK40)
  a 1,2-diacyl-sn-glycero-3-phosphate + H2O = a 1,2-diacyl-sn-glycerol + phosphate [RHEA:27429]
  a 1,2-diacyl-sn-glycerol 3-diphosphate + H2O = a 1,2-diacyl-sn-glycero-3-phosphate + phosphate + H(+) [RHEA:27449]
  1-(9Z-octadecenoyl)-sn-glycero-3-phosphate + H2O = 1-(9Z-octadecenoyl)-sn-glycerol + phosphate [RHEA:39835]
  1,2-dioctanoyl-sn-glycero-3-phosphate + H2O = 1,2-dioctanoyl-sn-glycerol + phosphate [RHEA:42860]
  1,2-dioctanoyl-sn-glycero-3-diphosphate + H2O = 1,2-dioctanoyl-sn-glycero-3-phosphate + phosphate + H(+) [RHEA:42856]
Member: phosphatidate phosphatase (EC 3.1.3.4); diacylglycerol diphosphate phosphatase (EC 3.6.1.75); 2-lysophosphatidate phosphatase (EC 3.1.3.106). Genes: PLPP1 (A0A6P9DLU2)
  a 1,2-diacyl-sn-glycero-3-phosphate + H2O = a 1,2-diacyl-sn-glycerol + phosphate [RHEA:27429]
  a monoacyl-sn-glycero-3-phosphate + H2O = a monoacylglycerol + phosphate [RHEA:46736]
  1,2-dihexadecanoyl-sn-glycero-3-phosphate + H2O = 1,2-dihexadecanoyl-sn-glycerol + phosphate [RHEA:43236]
  (9Z)-octadecenoyl-sn-glycero-3-phosphate + H2O = (9Z-octadecenoyl)-glycerol + phosphate [RHEA:50884]
  an N-acylsphing-4-enine 1-phosphate + H2O = an N-acylsphing-4-enine + phosphate [RHEA:33743]
  N-(9Z-octadecenoyl)-ethanolamine phosphate + H2O = N-(9Z-octadecenoyl) ethanolamine + phosphate [RHEA:62160]
  N-(octanoyl)-sphing-4-enine-1-phosphate + H2O = N-octanoylsphing-4-enine + phosphate [RHEA:62040]
  sphing-4-enine 1-phosphate + H2O = sphing-4-enine + phosphate [RHEA:27518]
  1,2-di-(9Z-octadecenoyl)-sn-glycero-3-phosphate + H2O = 1,2-di-(9Z-octadecenoyl)-sn-glycerol + phosphate [RHEA:43244]
  a 1,2-diacyl-sn-glycerol 3-diphosphate + H2O = a 1,2-diacyl-sn-glycero-3-phosphate + phosphate + H(+) [RHEA:27449]
  1-(9Z-octadecenoyl)-sn-glycero-3-phosphate + H2O = 1-(9Z-octadecenoyl)-sn-glycerol + phosphate [RHEA:39835]
  1-hexadecanoyl-2-(9Z-octadecenoyl)-sn-glycero-3-phosphate + H2O = 1-hexadecanoyl-2-(9Z-octadecenoyl)-sn-glycerol + phosphate [RHEA:41255]
  a 1-acyl-sn-glycero-3-phosphate + H2O = a 1-acyl-sn-glycerol + phosphate [RHEA:33155]
Member: phosphatidate phosphatase (EC 3.1.3.4); diacylglycerol diphosphate phosphatase (EC 3.6.1.75); 2-lysophosphatidate phosphatase (EC 3.1.3.106). Genes: PLPP1 (A0A6P9DW47)
  a 1,2-diacyl-sn-glycero-3-phosphate + H2O = a 1,2-diacyl-sn-glycerol + phosphate [RHEA:27429]
  N-(octanoyl)-sphing-4-enine-1-phosphate + H2O = N-octanoylsphing-4-enine + phosphate [RHEA:62040]
  an N-acylsphing-4-enine 1-phosphate + H2O = an N-acylsphing-4-enine + phosphate [RHEA:33743]
  1,2-dihexadecanoyl-sn-glycero-3-phosphate + H2O = 1,2-dihexadecanoyl-sn-glycerol + phosphate [RHEA:43236]
  1,2-di-(9Z-octadecenoyl)-sn-glycero-3-phosphate + H2O = 1,2-di-(9Z-octadecenoyl)-sn-glycerol + phosphate [RHEA:43244]
  N-(9Z-octadecenoyl)-ethanolamine phosphate + H2O = N-(9Z-octadecenoyl) ethanolamine + phosphate [RHEA:62160]
  a monoacyl-sn-glycero-3-phosphate + H2O = a monoacylglycerol + phosphate [RHEA:46736]
  (9Z)-octadecenoyl-sn-glycero-3-phosphate + H2O = (9Z-octadecenoyl)-glycerol + phosphate [RHEA:50884]
  sphing-4-enine 1-phosphate + H2O = sphing-4-enine + phosphate [RHEA:27518]
  1-(9Z-octadecenoyl)-sn-glycero-3-phosphate + H2O = 1-(9Z-octadecenoyl)-sn-glycerol + phosphate [RHEA:39835]
  a 1,2-diacyl-sn-glycerol 3-diphosphate + H2O = a 1,2-diacyl-sn-glycero-3-phosphate + phosphate + H(+) [RHEA:27449]
  1-hexadecanoyl-2-(9Z-octadecenoyl)-sn-glycero-3-phosphate + H2O = 1-hexadecanoyl-2-(9Z-octadecenoyl)-sn-glycerol + phosphate [RHEA:41255]
  a 1-acyl-sn-glycero-3-phosphate + H2O = a 1-acyl-sn-glycerol + phosphate [RHEA:33155]
Member: phosphatidate phosphatase (EC 3.1.3.4); diacylglycerol diphosphate phosphatase (EC 3.6.1.75); 2-lysophosphatidate phosphatase (EC 3.1.3.106). Genes: PLPP1 (A0A6P9DLS7)
  a 1,2-diacyl-sn-glycero-3-phosphate + H2O = a 1,2-diacyl-sn-glycerol + phosphate [RHEA:27429]
  N-(9Z-octadecenoyl)-ethanolamine phosphate + H2O = N-(9Z-octadecenoyl) ethanolamine + phosphate [RHEA:62160]
  1,2-dihexadecanoyl-sn-glycero-3-phosphate + H2O = 1,2-dihexadecanoyl-sn-glycerol + phosphate [RHEA:43236]
  a monoacyl-sn-glycero-3-phosphate + H2O = a monoacylglycerol + phosphate [RHEA:46736]
  (9Z)-octadecenoyl-sn-glycero-3-phosphate + H2O = (9Z-octadecenoyl)-glycerol + phosphate [RHEA:50884]
  N-(octanoyl)-sphing-4-enine-1-phosphate + H2O = N-octanoylsphing-4-enine + phosphate [RHEA:62040]
  sphing-4-enine 1-phosphate + H2O = sphing-4-enine + phosphate [RHEA:27518]
  1,2-di-(9Z-octadecenoyl)-sn-glycero-3-phosphate + H2O = 1,2-di-(9Z-octadecenoyl)-sn-glycerol + phosphate [RHEA:43244]
  an N-acylsphing-4-enine 1-phosphate + H2O = an N-acylsphing-4-enine + phosphate [RHEA:33743]
  a 1,2-diacyl-sn-glycerol 3-diphosphate + H2O = a 1,2-diacyl-sn-glycero-3-phosphate + phosphate + H(+) [RHEA:27449]
  1-(9Z-octadecenoyl)-sn-glycero-3-phosphate + H2O = 1-(9Z-octadecenoyl)-sn-glycerol + phosphate [RHEA:39835]
  1-hexadecanoyl-2-(9Z-octadecenoyl)-sn-glycero-3-phosphate + H2O = 1-hexadecanoyl-2-(9Z-octadecenoyl)-sn-glycerol + phosphate [RHEA:41255]
  a 1-acyl-sn-glycero-3-phosphate + H2O = a 1-acyl-sn-glycerol + phosphate [RHEA:33155]
Other members. Genes: LPCAT4 (A0A6P9BBZ2), LPCAT1 (A0A6P9BHK2), LPCAT2 (A0A6P9CSX3)
